Glycolysis in Paenibacillus macerans 8244
Subsystem of EMBL GEMs Paenibacillus macerans 8244, a genome-scale metabolic model of Paenibacillus macerans 8244. It holds 3 reactions and 2 genes.
The model file names no subsystems; reactions are grouped by the subsystem or pathway that their identifiers have in BiGG, VMH, KEGG or MetaCyc, so a group may be only a fragment of its pathway.

- ATP + 2 H+ + 2-Dehydro-D-gluconate => ADP + 6-Phospho-2-dehydro-D-gluconate in the cytosol. Dehydrogluconokinase (EC 2.7.1.13), encoded by WP_036618770.1.
- NADPH + 6-Phospho-2-dehydro-D-gluconate <=> 6-Phospho-D-gluconate + 2 H+ + NADP+ in the cytosol. Phosphogluconate 2 dehydrogenase (EC 1.1.1.43), encoded by DYE26_RS14845.
- FAD [cytosol] + D-Gluconate [periplasm] <=> FADH2 [cytosol] + 2-Dehydro-D-gluconate [periplasm]. GADktpp (EC 1.1.99.3), no gene assigned.